Pyridoxal 5'-phosphate salvage in Kitasatospora gansuensis

Class: Cofactor metabolism. Proteins placed by automatic annotation (unreviewed entries).

Sub-pathway: pyridoxal 5'-phosphate from pyridoxine 5'-phosphate
Step 1 of 1: pyridoxal 5'-phosphate synthase (EC 1.4.3.5). Genes: pdxH (F4556_002983, A0A7W7SBK8)
  pyridoxine 5'-phosphate + O2 = pyridoxal 5'-phosphate + H2O2 [RHEA:15149]
  pyridoxamine 5'-phosphate + O2 + H2O = pyridoxal 5'-phosphate + H2O2 + NH4(+) [RHEA:15817]
